LPS lipid A biosynthesis in Novipirellula artificiosorum

Class: Bacterial outer membrane biogenesis. Proteins placed by automatic annotation (unreviewed entries).

Member: UDP-3-O-(3-hydroxymyristoyl)glucosamine N-acyltransferase (EC 2.3.1.191). Genes: lpxD (Poly41_46190, A0A5C6DFF8)
  a UDP-3-O-[(3R)-3-hydroxyacyl]-alpha-D-glucosamine + a (3R)-hydroxyacyl-[ACP] = a UDP-2-N,3-O-bis[(3R)-3-hydroxyacyl]-alpha-D-glucosamine + holo-[ACP] + H(+) [RHEA:53836]
